Proline degradation in Elioraea tepida MS-P2

Genome GCF_019203965.1 (Alphaproteobacteria); 1 of 2 orthologous groups present.

- AdhE, Succinate-semialdehyde dehydrogenase (COG1012; EC 1.2.1.16): KO353_RS01885 (WP_218286086.1, 553 aa), KO353_RS01950 (WP_218286097.1, 475 aa), KO353_RS02250 (WP_218286151.1, 505 aa), KO353_RS02480 (WP_218286194.1, 512 aa), KO353_RS12415 (WP_218285036.1, 492 aa)
Not found in this genome: PutA (COG0506)
